Ectoine biosynthesis in Lysinibacillus sphaericus

Class: Amine and polyamine biosynthesis. Proteins placed by automatic annotation (unreviewed entries).

Sub-pathway: L-ectoine from L-aspartate 4-semialdehyde
Step 1 of 3: diaminobutyrate--2-oxoglutarate transaminase (EC 2.6.1.76). Genes: FC756_11280 (A0A4U2Z5I8)
  L-2,4-diaminobutanoate + 2-oxoglutarate = L-aspartate 4-semialdehyde + L-glutamate [RHEA:11160]
